Selenocompound metabolism - Haloterrigena salifodinae
KEGG pathway hsal00450
Organism: Haloterrigena salifodinae (Prokaryotes > Archaea > Methanobacteriota > Haloterrigena)
Projected from a reference pathway through KEGG orthologs, so not all of it need apply to this organism.
Class: Metabolism > Metabolism of other amino acids

[Reactions]
* L-Selenocysteine => L-Alanine + Hydrogen selenide. L-Selenocysteine + Reduced acceptor <=> Hydrogen selenide + L-Alanine + Acceptor (R03599, EC 4.4.1.16). Catalysed by cysteine desulfurase / selenocysteine lyase: JMJ58_08110, JMJ58_12960.
* Se-Methyl-L-selenocysteine => Methaneselenol. Se-Methyl-L-selenocysteine + H2O <=> Pyruvate + Ammonia + Methaneselenol (R09366, EC 4.4.1.1). Catalysed by cystathionine gamma-lyase: JMJ58_16940, JMJ58_21085, JMJ58_21490.
* Selenohomocysteine => L-Selenomethionine. Selenohomocysteine + 5-Methyltetrahydropteroyltri-L-glutamate <=> L-Selenomethionine + Tetrahydropteroyltri-L-glutamate (R09365, EC 2.1.1.14). Catalysed by 5-methyltetrahydropteroyltriglutamate--homocysteine methyltransferase: JMJ58_16895, JMJ58_16900, JMJ58_22390.
* L-Selenomethionine => Methaneselenol. L-Selenomethionine + H2O <=> Methaneselenol + Ammonia + 2-Oxobutanoate (R04770, EC 4.4.1.1). Catalysed by cystathionine gamma-lyase: JMJ58_16940, JMJ58_21085, JMJ58_21490.
* L-Selenomethionine => Selenomethionyl-tRNA(Met). ATP + L-Selenomethionine + tRNA(Met) <=> AMP + Diphosphate + Selenomethionyl-tRNA(Met) (R04773, EC 6.1.1.10). Catalysed by methionyl-tRNA synthetase: metG (JMJ58_04870).
* Selenite => Hydrogen selenide. Hydrogen selenide + 3 NADP+ + 3 H2O <=> Selenite + 3 NADPH + 5 H+ (R03596, EC 1.8.1.9). Catalysed by thioredoxin reductase (NADPH): JMJ58_00965, JMJ58_04530, JMJ58_12840, JMJ58_16655, JMJ58_18930, JMJ58_22515.
* Methylselenic acid => Methaneselenol. 2 NADPH + 2 H+ + Methylselenic acid <=> 2 NADP+ + 2 H2O + Methaneselenol (R09372, EC 1.8.1.9). Catalysed by thioredoxin reductase (NADPH): JMJ58_00965, JMJ58_04530, JMJ58_12840, JMJ58_16655, JMJ58_18930, JMJ58_22515.
